AGORA2 Paenibacillus sp JDR 2: Reactions with no subsystem
Organism: Paenibacillus sp JDR 2
4 reactions and 1 gene.

1. R-6-Hydroxywarfarin Glucuronate beta-glucuronidase  extracellular (R_6OH_WARF_GLC_GLCAASEe)
   R-6-Hydroxywarfarin Glucuronate + H2O -> R-6-Hydroxywarfarin + D-glucuronate + 2 H+  (extracellular)
   Genes: 324057.4.3074_55.peg

2. R-7-Hydroxy Warfarin Glucuronate beta-glucuronidase  extracellular (R_7OH_WARF_GLC_GLCAASEe)
   R-7-Hydroxy Warfarin Glucuronate + H2O -> R-7-Hydroxywarfarin + D-glucuronate + 2 H+  (extracellular)
   Genes: 324057.4.3074_55.peg

3. R-8-Hydroxywarfarin Glucuronate beta-glucuronidase  extracellular (R_8OH_WARF_GLC_GLCAASEe)
   R-8-Hydroxywarfarin Glucuronate + H2O -> R-8-Hydroxywarfarin + D-glucuronate + 2 H+  (extracellular)
   Genes: 324057.4.3074_55.peg

4. bio1
   0.0030965 10-Formyltetrahydrofolate + 0.0030965 2-Demethylmenaquinone 8 + 0.0030965 5-Methyltetrahydrofolate + 0.0030965 acyl carrier protein + 0.025011 Peptidoglycan polymer (n subunits) + 0.0030965 Adenosylcobalamin + 0.42793 L-alanine + 0.0030965 S-Adenosyl-L-methionine + 0.2467 L-arginine + 0.20083 L-asparagine + 0.20083 L-aspartate + 40.1102 ATP + 0.0030965 calcium(2+) + 0.0030965 Chloride + 0.010648 cardiolipin (tetraoctadecanoyl, n-C18:0) + 0.010648 cardiolipin (14-methyl-hexadecanoyl, anteiso-C17) + 0.010648 cardiolipin (15-methyl-hexadecanoyl, iso-C17) + 0.0030965 CoA + 0.0030965 Co2+ + 0.084104 CTP + 0.0030965 Cu2+ + 0.076147 L-cysteine + 0.015925 dATP + 0.016117 dCTP + 0.016117 dGTP + DNA replication + 0.015925 dTTP + 0.0030965 FAD + 0.0030965 Fe2+ + 0.0030965 Fe3+ + 0.21909 L-glutamine + 0.21909 L-glutamate + 0.50987 Glycine + 0.001806 glycerol teichoic acid (n=45), linked, unsubstituted + 0.001806 glycerol teichoic acid (n=45), linked, D-ala substituted + 0.001806 glycerol teichoic acid (n=45), linked, glucose substituted + 0.0030965 Reduced glutathione + 0.13541 GTP + 35.5403 H2O + 0.079264 L-histidine + 0.2418 L-isoleucine + 0.0030965 potassium + 0.37539 L-leucine + 0.28544 L-lysine + 0.1278 L-methionine + 0.0030965 magnesium + 0.0030965 Mn2+ + 0.0030965 Menaquinone 8 + 0.0030965 NAD+ + 0.0030965 NADP+ + 0.010648 phosphatidylethanolamine (dioctadecanoyl, n-C18:0) + 0.010648 Phosphatidylethanolamine (14-methyl-hexadecanoyl, anteiso-C17) + 0.010648 Phosphatidylethanolamine (15-methyl-hexadecanoyl, iso-C17) + 0.010648 Phosphatidylglycerol (dioctadecanoyl, n-C18:0) + 0.010648 Phosphatidylglycerol (14-methyl-hexadecanoyl, anteiso-C17) + 0.010648 Phosphatidylglycerol (15-methyl-hexadecanoyl, iso-C17) + 0.15452 L-phenylalanine + 0.0030965 Protoheme + 0.18435 L-proline + Protein biosynthesis + 0.0030965 Putrescine + 0.0030965 Pyridoxal 5-phosphate + 0.0030965 Ubiquinone-8 + 0.0030965 Riboflavin + RNA transcription + 0.17946 L-serine + 0.0030965 Siroheme + 0.0030965 sulfate + 0.0030965 Spermidine + 0.001885 minor teichoic acid (acetylgalactosamine glucose phosphate, n=30) + 0.0030965 5,6,7,8-Tetrahydrofolate + 0.0030965 Thiamine diphosphate + 0.21107 L-threonine + 0.047202 L-tryptophan + 0.12068 L-tyrosine + 0.025011 Undecaprenyl diphosphate + 0.090832 UTP + 0.35223 L-valine + 0.0030965 Zinc -> 0.025011 Peptidoglycan polymer (n-1 subunits) + 40 ADP + 0.0030965 apoprotein + Produced biomass + 0.0030965 Cobinamide + 0.0030965 5,6-Dimethylbenzimidazole + 40 H+ + 39.9969 phosphate + 0.4846 Diphosphate  (cytoplasm)